Organism: Ramlibacter tataouinensis TTB310. Proteins placed by automatic annotation (unreviewed entries).

Member: cytochrome-c oxidase (EC 7.1.1.9). Genes: ctaD (Rta_06250, F5XWU2), ctaD (Rta_33750, F5XZD1)
  4 Fe(II)-[cytochrome c] + O2 + 8 H(+)(in) = 4 Fe(III)-[cytochrome c] + 2 H2O + 4 H(+)(out) [RHEA:11436]

Pathway: oxidative phosphorylation (energy metabolism) in Ramlibacter tataouinensis TTB310.
